Organism: Sinocyclocheilus rhinocerous. Proteins placed by automatic annotation (unreviewed entries).

Sub-pathway: D-fructose 6-phosphate from N-acetylneuraminate
Step 4 of 5: N-acetylglucosamine-6-phosphate deacetylase (EC 3.5.1.25). Genes: LOC107718599 (A0A673GE03), LOC107753757 (A0A673HWU1)
  N-acetyl-D-glucosamine 6-phosphate + H2O = D-glucosamine 6-phosphate + acetate [RHEA:22936]

Not placed at a step:
Member: N-acylglucosamine 2-epimerase (EC 5.1.3.8). Genes: LOC107747208 (A0A673HDI6), LOC107725049 (A0A673LWS2)
  an N-acyl-D-glucosamine = an N-acyl-D-mannosamine [RHEA:19033]

Pathway: N-acetylneuraminate degradation (amino-sugar metabolism) in Sinocyclocheilus rhinocerous.
